Lysine biosynthesis - Intestinibacter bartlettii
KEGG pathway ibr00300
Organism: Intestinibacter bartlettii (Prokaryotes > Bacteria > Clostridia > Intestinibacter)
Genes are placed on KEGG's reference pathway by orthology. The organism may not use every step.
Only part of this genome's gene assignments is listed here.
Class: Metabolism > Amino acid metabolism

Lysine biosynthesis, succinyl-DAP pathway, aspartate => lysine (module M00016, partly present):
(1) L-Aspartate => 4-Phospho-L-aspartate. ATP + L-Aspartate <=> ADP + 4-Phospho-L-aspartate (R00480, EC 2.7.2.4). Catalysed by aspartate kinase: dapG (NQ514_06815), NQ514_07745.
(2) 4-Phospho-L-aspartate => L-Aspartate 4-semialdehyde. L-Aspartate 4-semialdehyde + Orthophosphate + NADP+ <=> 4-Phospho-L-aspartate + NADPH + H+ (R02291, EC 1.2.1.11). Catalysed by aspartate-semialdehyde dehydrogenase: NQ514_03610.
(3) L-Aspartate 4-semialdehyde => (2S,4S)-4-Hydroxy-2,3,4,5-tetrahydrodipicolinate. L-Aspartate 4-semialdehyde + Pyruvate <=> (2S,4S)-4-Hydroxy-2,3,4,5-tetrahydrodipicolinate + H2O (R10147, EC 4.3.3.7). Catalysed by 4-hydroxy-tetrahydrodipicolinate synthase: dapA (NQ514_03605), dapA (NQ514_11185).
(4) (2S,4S)-4-Hydroxy-2,3,4,5-tetrahydrodipicolinate => 2,3,4,5-Tetrahydrodipicolinate. 2,3,4,5-Tetrahydrodipicolinate + NAD+ + H2O <=> (2S,4S)-4-Hydroxy-2,3,4,5-tetrahydrodipicolinate + NADH + H+ (R04198, EC 1.17.1.8). Catalysed by 4-hydroxy-tetrahydrodipicolinate reductase: dapB (NQ514_03600). Alternatively: 2,3,4,5-Tetrahydrodipicolinate + NADP+ + H2O <=> (2S,4S)-4-Hydroxy-2,3,4,5-tetrahydrodipicolinate + NADPH + H+ (R04199, EC 1.17.1.8). Catalysed by 4-hydroxy-tetrahydrodipicolinate reductase: dapB.
(5) 2,3,4,5-Tetrahydrodipicolinate => N-Succinyl-2-L-amino-6-oxoheptanedioate. Succinyl-CoA + 2,3,4,5-Tetrahydrodipicolinate + H2O <=> CoA + N-Succinyl-2-L-amino-6-oxoheptanedioate (R04365, EC 2.3.1.117). Catalysed by 2,3,4,5-tetrahydropyridine-2,6-dicarboxylate N-succinyltransferase: dapD (NQ514_03595).
(6) N-Succinyl-2-L-amino-6-oxoheptanedioate <=> N-Succinyl-LL-2,6-diaminoheptanedioate. N-Succinyl-LL-2,6-diaminoheptanedioate + 2-Oxoglutarate <=> N-Succinyl-2-L-amino-6-oxoheptanedioate + L-Glutamate (R04475, EC 2.6.1.17). Catalysed by acetylornithine/N-succinyldiaminopimelate aminotransferase: NQ514_13745.
(7) N-Succinyl-LL-2,6-diaminoheptanedioate => LL-2,6-Diaminoheptanedioate. Reaction R02734.
(8) LL-2,6-Diaminoheptanedioate <=> meso-2,6-Diaminoheptanedioate (R02735, EC 5.1.1.7). Catalysed by diaminopimelate epimerase: dapF (NQ514_06025).
(9) meso-2,6-Diaminoheptanedioate => L-Lysine. meso-2,6-Diaminoheptanedioate <=> L-Lysine + CO2 (R00451, EC 4.1.1.20). Catalysed by diaminopimelate decarboxylase: lysA (NQ514_07750), NQ514_11390.

Further reactions:
* N6-Acetyl-LL-2,6-diaminoheptanedioate <=> LL-2,6-Diaminoheptanedioate. N6-Acetyl-LL-2,6-diaminoheptanedioate + H2O <=> Acetate + LL-2,6-Diaminoheptanedioate (R02733, EC 3.5.1.47). Catalysed by N-acetyldiaminopimelate deacetylase: NQ514_03620.
* meso-2,6-Diaminoheptanedioate => UDP-N-acetylmuramoyl-L-alanyl-gamma-D-glutamyl-meso-2,6-diaminopimelate. ATP + UDP-N-acetylmuramoyl-L-alanyl-D-glutamate + meso-2,6-Diaminoheptanedioate <=> ADP + Orthophosphate + UDP-N-acetylmuramoyl-L-alanyl-gamma-D-glutamyl-meso-2,6-diaminopimelate (R02788, EC 6.3.2.13). Catalysed by UDP-N-acetylmuramoyl-L-alanyl-D-glutamate--2,6-diaminopimelate ligase: NQ514_09455, NQ514_10875.
* UDP-N-acetylmuramoyl-L-alanyl-gamma-D-glutamyl-meso-2,6-diaminopimelate => UDP-N-acetylmuramoyl-L-alanyl-D-glutamyl-6-carboxy-L-lysyl-D-alanyl-D-alanine. ATP + UDP-N-acetylmuramoyl-L-alanyl-gamma-D-glutamyl-meso-2,6-diaminopimelate + D-Alanyl-D-alanine <=> ADP + Orthophosphate + UDP-N-acetylmuramoyl-L-alanyl-D-glutamyl-6-carboxy-L-lysyl-D-alanyl-D-alanine (R04617, EC 6.3.2.10). Catalysed by UDP-N-acetylmuramoyl-tripeptide--D-alanyl-D-alanine ligase: NQ514_07105.
* L-Homoserine <=> L-Aspartate 4-semialdehyde. L-Homoserine + NAD+ <=> L-Aspartate 4-semialdehyde + NADH + H+ (R01773, EC 1.1.1.3). Catalysed by homoserine dehydrogenase: NQ514_08990.
* L-Homoserine <=> L-Aspartate 4-semialdehyde. L-Homoserine + NADP+ <=> L-Aspartate 4-semialdehyde + NADPH + H+ (R01775, EC 1.1.1.3). Catalysed by homoserine dehydrogenase: NQ514_08990.
